Tp6g07070 targets
Thellungiella parvula, PlantRegMap

Method: promoter motif matches that lie in conserved elements or pass the FunTFBS conservation filter

Targets with a functional binding site (FunTFBS) (6):
Tp1g12740, Tp3g13620, Tp3g19380, Tp4g22520, Tp7g23600, Tp7g24750

Targets with a motif in a conserved element (63):
Tp1g01960, Tp1g06890, Tp1g08720, Tp1g12330, Tp1g24720, Tp1g25180, Tp1g25460, Tp1g27370, Tp2g09340, Tp2g09610, Tp2g10620, Tp2g12740, Tp2g13100, Tp2g16930, Tp2g21680, Tp2g25430, Tp3g06010, Tp3g08740, Tp3g08750, Tp3g10210, Tp3g11590, Tp3g15160, Tp3g17560, Tp3g20210, Tp3g22210,
Tp3g22230, Tp3g28990, Tp3g32910, Tp4g02420, Tp4g11070, Tp4g12950, Tp4g14600, Tp4g16230, Tp4g16800, Tp5g02900, Tp5g04850, Tp5g07940, Tp5g09370, Tp5g10110, Tp5g11450, Tp5g13390, Tp5g28270, Tp5g29920, Tp5g31910, Tp6g00600, Tp6g15360, Tp6g19730, Tp6g21080, Tp6g24810, Tp6g26040,
Tp6g28480, Tp6g30800, Tp6g32780, Tp6g33980, Tp6g36070, Tp7g01520, Tp7g01920, Tp7g08620, Tp7g16080, Tp7g17520, Tp7g21490, Tp7g24940, Tp7g25560
